Target: Rab3ip
Organism: Mus musculus (translated from human by orthology)
Identifier: A0A1W2P6M4

Regulation collected from pathway and interaction resources:
Akt1 (RAC-alpha serine/threonine-protein kinase) activates Rab3ip [SIGNOR; PMID 36797475]
Stk38 (Serine/threonine-protein kinase 38) activates Rab3ip [HPRD, PhosphoSite, REACH, SIGNOR, Sparser, iPTMnet; PMID 22445341]
Stk38l (Serine/threonine-protein kinase 38-like) acts on Rab3ip [HPRD, PhosphoSite, iPTMnet; PMID 23435566]
Binding partners, no direction known: Banp [HINT, HuRI, IntAct; PMID 26871637, 32296183]; Plod3 [HINT, IntAct; PMID 25910212, 25416956, 29892012]; Rab11a [DIP, HINT, IntAct; PMID 20308558, 26258637, 21273506]; Rab3a [HPRD, HuRI, SPIKE; PMID 7532276, 16189514]; Rab3d [HPRD, HuRI, SPIKE; PMID 7532276, 16189514]; Rab3ip [DIP, HINT; PMID 26258637, 24072714, 29318657]; Trappc6a [HuRI, IntAct; PMID 25416956]